GRMZM2G159119 targets
Zea mays, PlantRegMap

Family: G2-like
Method: promoter motif matches that lie in conserved elements or pass the FunTFBS conservation filter

Targets with a functional binding site (FunTFBS) (11):
AC199526.5_FG001, AC233883.1_FG001, GRMZM2G043813, GRMZM2G059740, GRMZM2G063375, GRMZM2G160062, GRMZM2G171569, GRMZM2G178287, GRMZM2G341747, GRMZM5G800014, GRMZM5G828362

Targets with a motif in a conserved element (44):
AC184164.2_FG006, AC198995.3_FG003, GRMZM2G001223, GRMZM2G010604, GRMZM2G015568, GRMZM2G017991, GRMZM2G022181, GRMZM2G024948, GRMZM2G046231, GRMZM2G050172, GRMZM2G057301, GRMZM2G057891, GRMZM2G075250, GRMZM2G081930, GRMZM2G082026, GRMZM2G102059, GRMZM2G117836, GRMZM2G119696, GRMZM2G123212, GRMZM2G123587, GRMZM2G128078, GRMZM2G130773, GRMZM2G131389, GRMZM2G133359, GRMZM2G148495,
GRMZM2G162250, GRMZM2G180691, GRMZM2G309275, GRMZM2G327295, GRMZM2G330153, GRMZM2G337706, GRMZM2G339214, GRMZM5G800598, GRMZM5G828466, GRMZM5G844703, GRMZM5G851914, GRMZM5G855337, GRMZM5G868471, GRMZM5G871928, GRMZM5G878913, GRMZM5G883741, GRMZM5G886913, GRMZM5G892522, GRMZM6G792203
